Organism: Erigeron canadensis
Source: MapMan bin assignment (PLAZA 5.0)

Subgroup 1 (8):
ECA233G0435, ECA233G5972, ECA236G1058, ECA236G2313, ECA240G1656, ECA240G2063, ECA246G1061, ECA246G4350

Activating E1 heterodimer (2):
ECA236G2358, ECA232G1789

E2 enzyme (3):
ECA238G2573, ECA232G4200, ECA232G4140

E3 ligase activities (4):
ECA233G3194, ECA233G6159, ECA234G0004, ECA248G0966

Chain-forming-ligase E4 enzyme (4):
ECA236G1529, ECA246G2781, ECA240G3271, ECA236G4268

MapMan bin: Protein homeostasis > ubiquitin-proteasome system > ubiquitin-fold protein conjugation > SUMO conjugation (sumoylation)
Identifier: 19.2.2.2
Parent bin: Protein homeostasis > ubiquitin-proteasome system > ubiquitin-fold protein conjugation
Child terms with annotated genes: Protein homeostasis > ubiquitin-proteasome system > ubiquitin-fold protein conjugation > SUMO conjugation (sumoylation) > ubiquitin-fold protein (SUMO) (8); Protein homeostasis > ubiquitin-proteasome system > ubiquitin-fold protein conjugation > SUMO conjugation (sumoylation) > SUMO activating E1 heterodimer (2); Protein homeostasis > ubiquitin-proteasome system > ubiquitin-fold protein conjugation > SUMO conjugation (sumoylation) > SUMO conjugation E2 enzyme (SCE1) (3); Protein homeostasis > ubiquitin-proteasome system > ubiquitin-fold protein conjugation > SUMO conjugation (sumoylation) > SUMO E3 ligase activities (4); Protein homeostasis > ubiquitin-proteasome system > ubiquitin-fold protein conjugation > SUMO conjugation (sumoylation) > SUMO chain-forming-ligase E4 enzyme (PIAL) (4)
